Organism: Mycobacterium terramassiliense. Proteins placed by automatic annotation (unreviewed entries).

Member: 6-carboxytetrahydropterin synthase (EC 4.1.2.50). Genes: MTAB308_3416 (A0A2U3NEF5)
  7,8-dihydroneopterin 3'-triphosphate + H2O = 6-carboxy-5,6,7,8-tetrahydropterin + triphosphate + acetaldehyde + 2 H(+) [RHEA:27966]

Pathway: 7-cyano-7-deazaguanine biosynthesis (purine metabolism) in Mycobacterium terramassiliense.
